L-kynurenine degradation in Haloferax litoreum

Class: Amino-acid degradation. Proteins placed by automatic annotation (unreviewed entries).

Sub-pathway: L-alanine and anthranilate from L-kynurenine
Step 1 of 1: kynureninase (EC 3.7.1.3). Genes: kynU (GJR96_09120, A0A6A8GG30)
  3-hydroxy-L-kynurenine + H2O = 3-hydroxyanthranilate + L-alanine + H(+) [RHEA:25143]
  L-kynurenine + H2O = anthranilate + L-alanine + H(+) [RHEA:16813]
